A KEGG organism pathway
Organism: Campylobacter jejuni subsp. jejuni NCTC 11168 = ATCC 700819 (Prokaryotes > Bacteria > Campylobacterota > Campylobacter)
Genes are placed on KEGG's reference pathway by orthology. The organism may not use every step.

## Genes
- ligA (Cj0586): DNA ligase (NAD+) [K01972; EC 6.5.1.2]
- dnaE (Cj0718): DNA polymerase III subunit alpha [K02337; EC 2.7.7.7]
- dnaN (Cj0002): DNA polymerase III subunit beta [K02338; EC 2.7.7.7]
- Cj0630c: DNA polymerase III subunit delta [K02340; EC 2.7.7.7]
- Cj0584: DNA polymerase III subunit delta' [K02341; EC 2.7.7.7]
- dnaQ (Cj0452): DNA polymerase III subunit epsilon [K02342; EC 2.7.7.7]
- dnaX (Cj1157): DNA polymerase III subunit gamma/tau [K02343; EC 2.7.7.7]
- ssb (Cj1071): single-strand DNA-binding protein [K03111]
- xseA (Cj0325): exodeoxyribonuclease VII large subunit [K03601; EC 3.1.11.6]
- Cj1057c: exodeoxyribonuclease VII small subunit [K03602; EC 3.1.11.6]
- Cj0777: ATP-dependent DNA helicase [K03657; EC 5.6.2.4]
- Cj1101: ATP-dependent DNA helicase [K03657; EC 5.6.2.4]
- mutS (Cj1052c): DNA mismatch repair protein MutS2 [K07456]
- recJ (Cj0028): single-stranded-DNA-specific exonuclease [K07462; EC 3.1.-.-]

This pathway is Mismatch repair - Campylobacter jejuni subsp. jejuni NCTC 11168 = ATCC 700819.
KEGG pathway cje03430
Class: Genetic Information Processing > Replication and repair

DNA mismatch repair (MMR) is a highly conserved biological pathway that plays a key role in maintaining genomic stability. MMR corrects DNA mismatches generated during DNA replication, thereby preventing mutations from becoming permanent in dividing cells. MMR also suppresses homologous recombination and was recently shown to play a role in DNA damage signaling. Defects in MMR are associated with genome-wide instability, predisposition to certain types of cancer including HNPCC, resistance to certain chemotherapeutic agents, and abnormalities in meiosis and sterility in mammalian systems. The Escherichia coli MMR pathway has been extensively studied and is well characterized. In E. coli, the mismatch-activated MutS-MutL-ATP complex licenses MutH to incise the nearest unmethylated GATC sequence. UvrD and an exonuclease generate a gap. This gap is filled by pol III and DNA ligase. The GATC sites are then methylated by Dam. Several human MMR proteins have been identified based on their homology to E. coli MMR proteins. These include human homologs of MutS and MutL. Although E. coli MutS and MutL proteins are homodimers, human MutS and MutL homologs are heterodimers. The role of hemimethylated dGATC sites as a signal for strand discrimination is not conserved from E. coli to human. Human MMR is presumed to be nick-directed in vivo, and is thought to discriminate daughter and template strands using a strand-specific nick.
